Mycolic acid biosynthesis - Glaciecola sp. 4H-3-7+YE-5
KEGG pathway gag00074
Organism: Glaciecola sp. 4H-3-7+YE-5 (Prokaryotes > Bacteria > other Gammaproteobacteria > Glaciecola)
Genes are placed on KEGG's reference pathway by orthology. The organism may not use every step.
Class: Metabolism > Lipid metabolism

Mycolic acids are alpha-alkyl, beta-hydroxy long-chain fatty acids, which are essential components of the cell walls of mycobacteria and related bacteria such as Nocardia and Rhodococcus. The structures of mycolic acids are composed of a meromycolic chain and an alpha-branch. Functional groups and carbon chain lengths vary depending on the genus, species and strain levels of bacteria. Corynebacteria also synthesize mycolic acids, called corynomycolic acids, which are shorter and less modified than mycobacterial mycolic acids. In mycobacteria, the biosynthetic pathway starts with de novo synthesis and elongation of fatty acids by FAS I and FAS II, respectively. FAS II products undergo further elongation, desaturation and modification to produce meromycolic acids, while carboxylation of very-long-chain acyl-CoA further elongated by FAS I yields carboxyacyl-CoA (alpha-branch). Mycolic beta-ketoester formed by condensation of the activated meromycolic chain and the carboxylated acyl chain, upon reduction, leads to the mature mycolate, TMM (trehalose monomycolate). Mycolyltransferase (Ag85) then catalyzes the transfer of a mycolate from TMM to the cell wall arabinogalactan and to other TMMs to form mAGP and TDM (trehalose dimycolate), respectively.

## Reactions
- Malonyl-CoA + Acyl-carrier protein => Malonyl-[acyl-carrier protein]. Malonyl-CoA + Acyl-carrier protein <=> CoA + Malonyl-[acyl-carrier protein] (R01626, EC 2.3.1.39). Catalysed by [acyl-carrier-protein] S-malonyltransferase: Glaag_2144.
- Apo-[acyl-carrier protein] => Acyl-carrier protein. CoA + Apo-[acyl-carrier protein] <=> Adenosine 3',5'-bisphosphate + Acyl-carrier protein (R01625, EC 2.7.8.7). Catalysed by holo-[acyl-carrier protein] synthase: Glaag_3699.

## Other genes on the map
- Glaag_0244: hypothetical protein [K02078]
- Glaag_2146: acyl carrier protein [K02078]
